Protein biosynthesis > organelle machinery > translation initiation
Spirodela polyrhiza, MapMan bin assignment (PLAZA 5.0)

Identifier: 17.7.3
Parent bin: Protein biosynthesis > organelle machinery
Child terms with annotated genes: Protein biosynthesis > organelle machinery > translation initiation > methionyl-tRNA formyltransferase (1); Protein biosynthesis > organelle machinery > translation initiation > initiation factor (IF-2) (2); Protein biosynthesis > organelle machinery > translation initiation > initiation factor (IF-3) (2)

Protein biosynthesis > organelle machinery > translation initiation > methionyl-tRNA formyltransferase (1):
- Spipo0G0119400

Protein biosynthesis > organelle machinery > translation initiation > initiation factor (IF-2) (2):
Spipo0G0055300, Spipo32G0011600

Protein biosynthesis > organelle machinery > translation initiation > initiation factor (IF-3) (2):
- Spipo10G0013700
- Spipo1G0069800
